Pathway: Sesquiterpenoid and triterpenoid biosynthesis - Streptomyces tabacisoli
KEGG pathway stac00909
Organism: Streptomyces tabacisoli (Prokaryotes > Bacteria > Actinomycetota > Streptomyces)
Derived from the reference map by orthology, which does not show that the pathway is active here.
Only part of this genome's gene assignments is listed here.
Class: Metabolism > Metabolism of terpenoids and polyketides

Sesquiterpenoids (C15 terpenoids) are a group of terpenoids consisting of three isoprene units. They are derive from farnesyl diphosphate (FPP) and can be cyclized to produce various skeletal structures. Sesquiterpenoid biosynthesis begins with the loss of diphosphate from FPP under the action of sesquiterpene synthesis enzymes, generating an allylic cation that is highly susceptible to intramolecular attacks. Cyclization of the farnesyl cation may take place onto either of the remaining double bonds with the result that 6-, 10-, or 11-membered rings may be formed. Many sesquiterpenoids have been isolated from plants, fungi, marine organisms, and Streptomyces species. This map shows a few examples of acyclic and cyclic sesquiterpenoids.

## Reactions
* Squalene <=> Diploptene (R07322, EC 5.4.99.17). Catalysed by squalene-hopene/tetraprenyl-beta-curcumene cyclase: shc (ABII15_33155).
* Squalene => Diplopterol. Squalene + H2O <=> Diplopterol (R07323, EC 4.2.1.129). Catalysed by squalene-hopene/tetraprenyl-beta-curcumene cyclase: shc.
* trans,trans-Farnesyl diphosphate => (1E,4S,5E,7R)-Germacra-1(10),5-dien-11-ol. trans,trans-Farnesyl diphosphate + H2O <=> (1E,4S,5E,7R)-Germacra-1(10),5-dien-11-ol + Diphosphate (R07647, EC 4.2.3.22). Catalysed by germacradienol/geosmin synthase: cyc2 (ABII15_29945).
* (1E,4S,5E,7R)-Germacra-1(10),5-dien-11-ol => Geosmin. (1E,4S,5E,7R)-Germacra-1(10),5-dien-11-ol + H2O <=> Geosmin + Acetone (R09487, EC 4.1.99.16). Catalysed by germacradienol/geosmin synthase: cyc2.
* trans,trans-Farnesyl diphosphate => (-)-Germacrene D. trans,trans-Farnesyl diphosphate <=> (-)-Germacrene D + Diphosphate (R07648, EC 4.2.3.75). Catalysed by germacradienol/geosmin synthase: cyc2.
